Reactions with no subsystem in Saccharomyces cerevisiae S288C (part 12 of 21)
Subsystem of PanModelwithfullOG (Yeast-Species-GEMs, pan), a genome-scale metabolic model of Saccharomyces cerevisiae S288C. It holds 2502 reactions and 2359 genes.

1243. IPC synthase (PI (1-18:1, 2-16:1) ceramide-3 (C26)) (r_3487), EC 2.-.-.-
   ceramide-3 (C26) [Golgi] + 1-phosphatidyl-1D-myo-inositol (1-18:1, 2-16:1) [Golgi membrane] -> inositol-P-ceramide C (C26) [Golgi] + diglyceride (1-18:1, 2-16:1) [Golgi membrane]
   Genes: KEI1 [YDR367W] and AUR1 [YKL004W]

1244. IPC synthase (PI (1-16:0, 2-18:1) ceramide-3 (C26)) (r_3488), EC 2.-.-.-
   ceramide-3 (C26) [Golgi] + 1-phosphatidyl-1D-myo-inositol (1-16:0, 2-18:1) [Golgi membrane] -> inositol-P-ceramide C (C26) [Golgi] + diglyceride (1-16:0, 2-18:1) [Golgi membrane]
   Genes: KEI1 [YDR367W] and AUR1 [YKL004W]

1245. IPC synthase (PI (1-16:1, 2-18:1) ceramide-3 (C26)) (r_3489), EC 2.-.-.-
   ceramide-3 (C26) [Golgi] + 1-phosphatidyl-1D-myo-inositol (1-16:1, 2-18:1) [Golgi membrane] -> inositol-P-ceramide C (C26) [Golgi] + diglyceride (1-16:1, 2-18:1) [Golgi membrane]
   Genes: KEI1 [YDR367W] and AUR1 [YKL004W]

1246. IPC synthase (PI (1-18:0, 2-18:1) ceramide-3 (C26)) (r_3490), EC 2.-.-.-
   ceramide-3 (C26) [Golgi] + 1-phosphatidyl-1D-myo-inositol (1-18:0, 2-18:1) [Golgi membrane] -> inositol-P-ceramide C (C26) [Golgi] + diglyceride (1-18:0, 2-18:1) [Golgi membrane]
   Genes: KEI1 [YDR367W] and AUR1 [YKL004W]

1247. IPC synthase (PI (1-18:1, 2-18:1) ceramide-3 (C26)) (r_3491), EC 2.-.-.-
   ceramide-3 (C26) [Golgi] + 1-phosphatidyl-1D-myo-inositol (1-18:1, 2-18:1) [Golgi membrane] -> inositol-P-ceramide C (C26) [Golgi] + diglyceride (1-18:1, 2-18:1) [Golgi membrane]
   Genes: KEI1 [YDR367W] and AUR1 [YKL004W]

1248. ceramide-3 (C26) [Golgi] SLIME rxn (r_4073)
   ceramide-3 (C26) [Golgi] -> 0.712194 ceramide backbone [Golgi] + 0.284483 C18:0 chain [cytoplasm] + 0.396698 C26:0 chain [cytoplasm]
   Note: NOTES: pseudo-reaction part of the SLIMEr formalism (PR #112); units in mg/gDWh

1249. choline transport (r_1684)
   choline [cell envelope] <-> choline [cytoplasm]
   Genes: HNM1 [YGL077C] or PNS1 [YOR161C] or yHAB166_Kazachstania_yakushimaensis@Seq_819 or yHMPu5000035686_Cyberlindnera_saturnus@Seq_404
   MetaNetX MNXR96693

1250. Protein PNS1 (pH nine-sensitive protein 1) (r_4332)
   choline [cytoplasm] <-> choline [extracellular]
   Genes: PNS1 [YOR161C]
   Note: NOTES: added after new annotation (PR #142)

1251. choline transport (r_1125)
   choline [extracellular] + H+ [extracellular] -> choline [cytoplasm] + H+ [cytoplasm]
   Genes: HNM1 [YGL077C] or yHAB166_Kazachstania_yakushimaensis@Seq_819 or yHMPu5000035686_Cyberlindnera_saturnus@Seq_404
   MetaNetX MNXR96692

1252. choline:oxygen 1-oxidoreductase (r_4963), EC 1.1.3.17
   choline + oxygen -> hydrogen peroxide + betaine aldehyde  (cytoplasm)
   Genes: Candida_versatilis@Seq_715 or Fusarium_graminearum@Seq_1051
   KEGG R01022; MetaNetX MNXR106793

1253. betaine aldehyde:oxygen oxidoreductase (r_4962), EC 1.1.3.17
   H2O + oxygen + betaine aldehyde -> H+ + hydrogen peroxide + betaine  (cytoplasm)
   Genes: Candida_versatilis@Seq_715 or Fusarium_graminearum@Seq_1051
   KEGG R08211; MetaNetX MNXR111779

1254. choline oxidase (r_5007), EC 4.2.3.43
   choline + H2O + 2 oxygen -> H+ + 2 hydrogen peroxide + betaine  (cytoplasm)
   Genes: Candida_versatilis@Seq_715 or Fusarium_graminearum@Seq_1051
   KEGG R09123; MetaNetX MNXR112563

1255. chorismate pyruvate lyase (r_1685)
   chorismate -> 4-hydroxybenzoate + pyruvate  (cytoplasm)
   MetaNetX MNXR96711

1256. CMP nucleosidase (r_1690)
   CMP + H2O -> cytosine + ribose-5-phosphate  (cytoplasm)
   MetaNetX MNXR96804

1257. CO2 transport (r_1691)
   CO2 [cytoplasm] <-> CO2 [endoplasmic reticulum]
   MetaNetX MNXR96810

1258. CO2 transport (r_1694)
   CO2 [nucleus] <-> CO2 [cytoplasm]
   MetaNetX MNXR96810

1259. CO2 transport (r_1695)
   CO2 [cytoplasm] <-> CO2 [peroxisome]
   MetaNetX MNXR96810

1260. CO2 transport (r_1696)
   CO2 [cytoplasm] <-> CO2 [mitochondrion]
   MetaNetX MNXR96810

1261. CO2 transport (r_1697)
   CO2 [cytoplasm] <-> CO2 [extracellular]
   MetaNetX MNXR96810

1262. coenzyme A transport (r_1698)
   CoA [cytoplasm] <-> CoA [endoplasmic reticulum]
   MetaNetX MNXR96815

1263. coenzyme A transport (r_1699)
   CoA [cytoplasm] <-> CoA [nucleus]
   MetaNetX MNXR96815

1264. coenzyme A transport (r_1700)
   CoA [peroxisome] <-> CoA [cytoplasm]
   MetaNetX MNXR96815

1265. cytidylate kinase (CMP) (r_1703)
   ATP + CMP -> ADP + CDP  (cytoplasm)
   MetaNetX MNXR97047

1266. CDP transport (r_1675)
   CDP [cytoplasm] <-> CDP [nucleus]
   MetaNetX MNXR96562

1267. CDP transport, cytoplasm-ER membrane (r_3539)
   CDP [cytoplasm] <-> CDP [endoplasmic reticulum membrane]
   MetaNetX MNXR96562

1268. D-arabinose transport (r_1707)
   D-arabinose [extracellular] <-> D-arabinose [cytoplasm]
   Genes: Debaryomyces_hansenii@Seq_5360 or Kazachstania_naganishii@Seq_1292 or Kazachstania_naganishii@Seq_324 or Lachancea_waltii@Seq_4698 or Saccharomyces_eubayanus@Seq_1544 or Saccharomyces_eubayanus@Seq_2475 or Saccharomyces_eubayanus@Seq_2501 or Saccharomyces_eubayanus@Seq_2947 or Saccharomyces_eubayanus@Seq_3029 or Saccharomyces_eubayanus@Seq_4101 or Saccharomyces_kudriavzevii@Seq_3853 or Saccharomyces_kudriavzevii@Seq_4460 or Saccharomyces_mikatae@Seq_729 or Saccharomyces_paradoxus@Seq_3479 or Saccharomyces_paradoxus@Seq_356 or Saccharomyces_paradoxus@Seq_4738 or Saccharomyces_uvarum@Seq_1308 or Saccharomyces_uvarum@Seq_8 or Tetrapisispora_blattae@Seq_1400 or HXT5 [YHR096C] or yHAB133_Kazachstania_unispora@Seq_2940 or yHAB133_Kazachstania_unispora@Seq_3118 or yHAB133_Kazachstania_unispora@Seq_4286 or yHAB133_Kazachstania_unispora@Seq_4409 or yHAB134_Kazachstania_turicensis@Seq_3939 or yHAB143_Kazachstania_siamensis@Seq_2362 or yHAB143_Kazachstania_siamensis@Seq_2868 or yHAB143_Kazachstania_siamensis@Seq_3341 or yHAB143_Kazachstania_siamensis@Seq_4837 or yHAB143_Kazachstania_siamensis@Seq_4849 or yHAB143_Kazachstania_siamensis@Seq_5048 or yHAB143_Kazachstania_siamensis@Seq_770 or yHAB153_Kazachstania_rosinii@Seq_1415 or yHAB153_Kazachstania_rosinii@Seq_31 or yHAB153_Kazachstania_rosinii@Seq_3258 or yHAB153_Kazachstania_rosinii@Seq_4073 or yHAB153_Kazachstania_rosinii@Seq_4843 or yHAB153_Kazachstania_rosinii@Seq_683 or yHAB154_Kazachstania_transvaalensis@Seq_3285 or yHAB155_Kazachstania_spencerorum@Seq_6327 or yHAB158_Kazachstania_viticola@Seq_1294 or yHAB158_Kazachstania_viticola@Seq_2494 or yHAB158_Kazachstania_viticola@Seq_3544 or yHAB159_Kazachstania_solicola@Seq_5298 or yHAB166_Kazachstania_yakushimaensis@Seq_3043 or yHAB166_Kazachstania_yakushimaensis@Seq_664 or yHMPu5000026142_Citeromyces_matritensis@Seq_2394 or yHMPu5000034631_Martiniozyma_abiesophila@Seq_2345 or yHMPu5000034875_Tetrapisispora_fleetii@Seq_2734 or yHMPu5000034998_Cephaloascus_albidus@Seq_5000 or yHMPu5000035335_Candida_blattae@Seq_4976 or yHMPu5000035684_Kloeckera_hatyaiensis@Seq_2683 or yHMPu5000035684_Kloeckera_hatyaiensis@Seq_3088 or yHMPu5000035684_Kloeckera_hatyaiensis@Seq_3430 or yHMPu5000035684_Kloeckera_hatyaiensis@Seq_3963

1269. D-arabinose 1-dehydrogenase (NAD) (r_0320), EC 1.1.1.116
   D-arabinose + NAD -> D-arabinono-1,4-lactone + H+ + NADH  (cytoplasm)
   Genes: ARA2 [YMR041C]
   KEGG R01574; MetaNetX MNXR95907

1270. arabinose reductase (D-arabinose) (r_4491)
   D-arabinose + H+ + NADPH -> NADP(+) + D-arabinitol  (cytoplasm)
   Genes: GRE3 [YHR104W] or yHAB160_Kazachstania_kunashirensis@Seq_5180 or yHMPu5000026142_Citeromyces_matritensis@Seq_4894 or yHMPu5000035046_Barnettozyma_populi@Seq_3049
   Note: NOTES: added after the Biolog update (PR #149); D-arabinose_C Source

1271. D-arabinitol:NAT 4-oxidoreductase (r_4492), EC 1.1.1.11
   NAD + D-arabinitol -> D-xylulose + H+ + NADH  (cytoplasm)
   KEGG R05604; MetaNetX MNXR95188
   Note: NOTES: added after the Biolog update (PR #149); rhea:17921;D-arabinose_C Source

1272. D-glucosamine 6-phosphate uniport (r_1713)
   alpha-D-glucosamine 6-phosphate [extracellular] <-> alpha-D-glucosamine 6-phosphate [cytoplasm]

1273. glucosamine-6-phosphate deaminase (r_0465)
   alpha-D-glucosamine 6-phosphate + H2O -> ammonium + D-fructose 6-phosphate  (cytoplasm)
   MetaNetX MNXR125024

1274. D-tagatose 6-phosphate 4-epimerase (r_4394)
   D-tagatofuranose 6-phosphate <-> D-fructose 6-phosphate  (cytoplasm)
   Note: NOTES: added after the Biolog update (PR #149); D-tagatose_C Source

1275. ATP deamination (r_1722)
   ATP + H+ + H2O -> ammonium + ITP  (cytoplasm)
   MetaNetX MNXR96130

1276. ADP deamination (r_1724)
   ADP + H+ + H2O -> ammonium + IDP  (cytoplasm)
   MetaNetX MNXR106399

1277. deamino-NAD+ diffusion (r_1726)
   deamido-NAD(+) [cytoplasm] <-> deamido-NAD(+) [nucleus]
   MetaNetX MNXR97625

1278. deoxyadenosine transport (r_1728)
   2'-deoxyadenosine [extracellular] -> 2'-deoxyadenosine [cytoplasm]
   MetaNetX MNXR97081

1279. deoxycytidine transport (r_1731)
   deoxycytidine [extracellular] -> deoxycytidine [cytoplasm]
   MetaNetX MNXR97208

1280. deoxyguanosine transport (r_1732)
   2'-deoxyguanosine [extracellular] -> 2'-deoxyguanosine [cytoplasm]
   MetaNetX MNXR97324

1281. deoxyinosine transport (r_1733)
   2'-deoxyinosine [extracellular] -> 2'-deoxyinosine [cytoplasm]
   MetaNetX MNXR97466

1282. deoxyuridine transport (r_1735)
   2'-deoxyuridine [extracellular] -> 2'-deoxyuridine [cytoplasm]
   Genes: FUI1 [YBL042C]
   MetaNetX MNXR97819

1283. deoxyuridine kinase (ATP:deoxyuridine) (r_1734)
   2'-deoxyuridine + ATP -> ADP + dUMP + H+  (cytoplasm)
   MetaNetX MNXR97817

1284. 5'-nucleotidase (dUMP) (r_1618)
   dUMP + H2O -> 2'-deoxyuridine + phosphate  (cytoplasm)
   Genes: Alloascoidea_hylecoeti@Seq_335 or Aspergillus_nidulans@Seq_5734 or Candida_sojae@Seq_2577 or Candida_sojae@Seq_3351 or Candida_tropicalis@Seq_1528 or Candida_tropicalis@Seq_4072 or Cyberlindnera_jadinii@Seq_1872 or Fusarium_graminearum@Seq_4952 or Kuraishia_capsulata@Seq_1117 or Saitoella_complicata@Seq_580 or yHMPu5000034748_Lipomyces_oligophaga@Seq_4095 or yHMPu5000034904_Ogataea_nonfermentans@Seq_2519 or yHMPu5000034932_Kuraishia_ogatae@Seq_5368 or yHMPu5000034952_Citeromyces_siamensis@Seq_1655 or yHMPu5000035688_Cyberlindnera_xylosilytica@Seq_4565
   MetaNetX MNXR102028

1285. dUMP transport (r_1752)
   dUMP [cytoplasm] <-> dUMP [nucleus]
   MetaNetX MNXR97813

1286. dephospho-CoA kinase (r_1736)
   3'-dephospho-CoA + ATP -> ADP + CoA + H+  (cytoplasm)
   MetaNetX MNXR97762

1287. dihydrofolate transport (r_1743)
   dihydrofolic acid [cytoplasm] <-> dihydrofolic acid [mitochondrion]
   MetaNetX MNXR97404

1288. dihydroneopterin triphosphate pyrophosphatase (r_1744)
   7,8-dihydroneopterin 3'-triphosphate + H2O -> 7,8-dihydroneopterin 3'-phosphate + diphosphate + H+  (cytoplasm)
   MetaNetX MNXR97680

1289. dihydroneopterin monophosphate dephosphorylase (r_0348), EC 3.6.-.-
   7,8-dihydroneopterin 3'-phosphate + H2O -> 7,8-dihydroneopterin + phosphate  (cytoplasm)
   Genes: GET3 [YDL100C]
   KEGG R04621; MetaNetX MNXR97679

1290. dhnpt transport (r_1738)
   7,8-dihydroneopterin [cytoplasm] <-> 7,8-dihydroneopterin [mitochondrion]

1291. dihydropteroate transport (r_1745)
   7,8-dihydropteroate [cytoplasm] <-> 7,8-dihydropteroate [mitochondrion]
   MetaNetX MNXR97446

1292. dihydroxyacetone phosphate transport (r_1746)
   dihydroxyacetone phosphate [mitochondrion] <-> dihydroxyacetone phosphate [cytoplasm]
   MetaNetX MNXR97366

1293. methylglyoxal synthase (r_1936)
   dihydroxyacetone phosphate -> methylglyoxal + phosphate  (cytoplasm)
   MetaNetX MNXR101551

1294. dihydroxyacetone phosphate transport, cytoplasm-ER membrane (r_3535)
   dihydroxyacetone phosphate [cytoplasm] <-> dihydroxyacetone phosphate [endoplasmic reticulum membrane]
   MetaNetX MNXR97366

1295. dihydroxyacetone phosphate transport, cytoplasm-lipid particle (r_3582)
   dihydroxyacetone phosphate [cytoplasm] <-> dihydroxyacetone phosphate [lipid particle]
   MetaNetX MNXR97366

1296. diphosphate transport (r_1747)
   diphosphate [cytoplasm] <-> diphosphate [peroxisome]
   MetaNetX MNXR103112

1297. dolichol phosphate transport (r_1748)
   dolichyl phosphate [cytoplasm] <-> dolichyl phosphate [endoplasmic reticulum]

1298. Dolichyl-diphosphate phosphohydrolase (r_4250), EC 3.6.1.43
   H2O + Dolichyl diphosphate <-> dolichyl phosphate + phosphate  (endoplasmic reticulum)
   Genes: CAX4 [YGR036C]
   KEGG R01004; MetaNetX MNXR106783
   Note: NOTES: added after new annotation (PR #142)

1299. dolichyl beta-D-glucosyl phosphate:D-Glc-alpha-(1->3)-D-Glc-alpha-(1->3)-D-Man-alpha-(1->2)-D-Man-alpha-(1->2)-D-Man-alpha-(1->3)-[D-Man-alpha-(1->2)-D-Man-alpha-(1->3)-[D-Man-alpha-(1->2)-D-Man-alpha-(1->6)]-D-Man-alpha-(1->6)]-D-Man-beta-(1->4)-D-GlcNAc-beta-(1->4)-D-GlcNAc-diphosphodolichol alpha-1,2-glucosyltransferase (r_4253), EC 2.4.1.256
   Dolichyl beta-D-glucosyl phosphate + G10599 <-> dolichyl phosphate + H+ + G00008  (endoplasmic reticulum)
   Genes: DIE2 [YGR227W]
   KEGG R06264; MetaNetX MNXR110098
   Note: NOTES: added after new annotation (PR #142)

1300. Alpha-1,2-mannosyltransferase ALG9 (EC 2.4.1.259) (EC 2.4.1.261) (Asparagine-linked glycosylation protein 9) (Dol-P-Man:Man(6)GlcNAc(2)-PP-Dol alpha-1,2-mannosyltransferase) (Dol-P-Man:Man(8)GlcNAc(2)-PP-Dol alpha-1,2-mannosyltransferase) (r_4313)
   dolichyl D-mannosyl phosphate + G10595 <-> dolichyl phosphate + H+ + G10596  (endoplasmic reticulum)
   Genes: ALG9 [YNL219C]
   KEGG R06259; MetaNetX MNXR110093
   Note: NOTES: added after new annotation (PR #142)

1301. Alpha-1,2-mannosyltransferase ALG9 (EC 2.4.1.259) (EC 2.4.1.261) (Asparagine-linked glycosylation protein 9) (Dol-P-Man:Man(6)GlcNAc(2)-PP-Dol alpha-1,2-mannosyltransferase) (Dol-P-Man:Man(8)GlcNAc(2)-PP-Dol alpha-1,2-mannosyltransferase) (r_4314)
   dolichyl D-mannosyl phosphate + G10597 <-> dolichyl phosphate + G00007  (endoplasmic reticulum)
   Genes: ALG9 [YNL219C]
   KEGG R06261; MetaNetX MNXR110095
   Note: NOTES: added after new annotation (PR #142)

1302. Dol-P-Man:Man(7)GlcNAc(2)-PP-Dol alpha-1,6-mannosyltransferase (EC 2.4.1.260) (Asparagine-linked glycosylation protein 12) (Dolichyl-P-Man:Man(7)GlcNAc(2)-PP-dolichyl-alpha-1,6-mannosyltransferase) (Extracellular mutant protein 39) (Mannosyltransferase ALG12) (r_4316)
   dolichyl D-mannosyl phosphate + G10596 <-> dolichyl phosphate + G10597  (endoplasmic reticulum)
   Genes: Lachancea_waltii@Seq_4222 or ALG12 [YNR030W]
   KEGG R06260; MetaNetX MNXR110094
   Note: NOTES: added after new annotation (PR #142)

1303. dolichyl beta-D-glucosyl phosphate:D-Man-alpha-(1->2)-D-Man-alpha-(1->2)-D-Man-alpha-(1->3)-[D-Man-alpha-(1->2)-D-Man-alpha-(1->3)-[D-Man-alpha-(1->2)-D-Man-alpha-(1->6)]-D-Man-alpha-(1->6)]-D-Man-beta-(1->4)-D-GlcNAc-beta-(1->4)-D-GlcNAc-diphosphodolichol alpha-1,3-glucosyltransferase (r_4320), EC 2.4.1.267
   Dolichyl beta-D-glucosyl phosphate + G00007 <-> dolichyl phosphate + H+ + G10598  (endoplasmic reticulum)
   Genes: ALG6 [YOR002W] or yHAB159_Kazachstania_solicola@Seq_5609
   KEGG R06262; MetaNetX MNXR110096
   Note: NOTES: added after new annotation (PR #142)

1304. dolichyl beta-D-glucosyl phosphate:D-Glc-alpha-(1->3)-D-Man-alpha-(1->2)-D-Man-alpha-(1->2)-D-Man-alpha-(1->3)-[D-Man-alpha-(1->2)-D-Man-alpha-(1->3)-[D-Man-alpha-(1->2)-D-Man-alpha-(1->6)]-D-Man-alpha-(1->6)]-D-Man-beta-(1->4)-D-GlcNAc-beta-(1->4)-D-GlcNAc-diphosphodolichol alpha-1,3-glucosyltransferase (r_4321), EC 2.4.1.265
   Dolichyl beta-D-glucosyl phosphate + G10598 <-> dolichyl phosphate + H+ + G10599  (endoplasmic reticulum)
   Genes: ALG8 [YOR067C]
   KEGG R06263; MetaNetX MNXR110097
   Note: NOTES: added after new annotation (PR #142)

1305. GPI mannosyltransferase 4 (EC 2.4.1.-) (GPI mannosyltransferase IV) (GPI-MT-IV) (r_4322)
   dolichyl D-mannosyl phosphate + G00149 <-> dolichyl phosphate + H+ + G00140  (endoplasmic reticulum)
   Genes: SMP3 [YOR149C]
   KEGG R07129; MetaNetX MNXR110833
   Note: NOTES: added after new annotation (PR #142)

1306. UDPglucose:dolichyl-phosphate beta-D-glucosyltransferase (r_4328), EC 2.4.1.117
   dolichyl phosphate + UDP-D-glucose <-> UDP + Dolichyl beta-D-glucosyl phosphate  (endoplasmic reticulum)
   Genes: ALG5 [YPL227C]
   KEGG R01005; MetaNetX MNXR106784
   Note: NOTES: added after new annotation (PR #142)

1307. Dolichyl-diphosphooligosaccharide--protein glycosyltransferase subunit STT3 (Oligosaccharyl transferase subunit STT3) (EC 2.4.99.18) (r_4240)
   Protein asparagine + G00008 <-> H+ + Dolichyl diphosphate + G00009  (endoplasmic reticulum)
   Genes: STT3 [YGL022W] or yHAB155_Kazachstania_spencerorum@Seq_4699
   KEGG R05976; MetaNetX MNXR109968
   Note: NOTES: added after new annotation (PR #142)

1308. Mannosyl-oligosaccharide glucosidase (EC 3.2.1.106) (Processing A-glucosidase I) (Glucosidase I) (r_4241)
   H2O + G00009 <-> G00171 + D-glucose  (endoplasmic reticulum)
   Genes: CWH41 [YGL027C]
   KEGG R05979; MetaNetX MNXR109970
   Note: NOTES: added after new annotation (PR #142)

1309. Glucosidase 2 subunit alpha (EC 3.2.1.84) (Alpha-glucosidase II subunit alpha) (Glucosidase II subunit alpha) (Reversal of TOR2 lethality protein 2) (r_4165)
   H2O + G00171 <-> D-glucose + G00010  (endoplasmic reticulum)
   Genes: ROT2 [YBR229C] or yHAB155_Kazachstania_spencerorum@Seq_93
   KEGG R05980; MetaNetX MNXR109971
   Note: NOTES: added after new annotation (PR #142)

1310. Glucosidase 2 subunit alpha (EC 3.2.1.84) (Alpha-glucosidase II subunit alpha) (Glucosidase II subunit alpha) (Reversal of TOR2 lethality protein 2) (r_4166)
   H2O + G00010 <-> D-glucose + G00011  (endoplasmic reticulum)
   Genes: ROT2 [YBR229C] or yHAB155_Kazachstania_spencerorum@Seq_93
   KEGG R05981; MetaNetX MNXR109972
   Note: NOTES: added after new annotation (PR #142)

1311. Endoplasmic reticulum mannosyl-oligosaccharide 1,2-alpha-mannosidase (EC 3.2.1.113) (ER alpha-1,2-mannosidase) (Man(9)-alpha-mannosidase) (r_4271), EC 3.2.1.-
   4 H2O + G00011 <-> G00012 + 4 D-mannose  (endoplasmic reticulum)
   Genes: MNS1 [YJR131W] or MNL2 [YLR057W]
   KEGG R05982; MetaNetX MNXR109973
   Note: NOTES: added after new annotation (PR #142)

1312. alpha 1,2-mannosyloligosaccharide alpha-D-mannohydrolase (r_4272), EC 3.2.1.113, 3.2.1.-
   H2O + G00011 <-> G10694 + D-mannose  (endoplasmic reticulum)
   Genes: MNS1 [YJR131W] or MNL2 [YLR057W]
   KEGG R06722; MetaNetX MNXR110483
   Note: NOTES: added after new annotation (PR #142)

1313. Initiation-specific alpha-1,6-mannosyltransferase (EC 2.4.1.232) (Outer chain elongation protein 1) (r_4242)
   GDP-alpha-D-mannose + G10694 <-> H+ + GDP + G01813  (endoplasmic reticulum)
   Genes: OCH1 [YGL038C]
   KEGG R08599; MetaNetX MNXR112120
   Note: NOTES: added after new annotation (PR #142)

1314. dTTP uniport (r_1750)
   dTTP [extracellular] <-> dTTP [cytoplasm]
   MetaNetX MNXR97810

1315. dTTP diphosphohydrolase (r_4268), EC 3.6.1.9
   dTTP + H2O -> diphosphate + dTMP + H+  (cytoplasm)
   Genes: HAM1 [YJR069C]
   KEGG R11323; MetaNetX MNXR97809
   Note: NOTES: added after new annotation (PR #142)

1316. 5'-nucleotidase (dTMP) (r_1617)
   dTMP + H2O -> phosphate + thymidine  (cytoplasm)
   Genes: Alloascoidea_hylecoeti@Seq_335 or Aspergillus_nidulans@Seq_5734 or Candida_sojae@Seq_2577 or Candida_sojae@Seq_3351 or Candida_tropicalis@Seq_1528 or Candida_tropicalis@Seq_4072 or Cyberlindnera_jadinii@Seq_1872 or Fusarium_graminearum@Seq_4952 or Kuraishia_capsulata@Seq_1117 or Saitoella_complicata@Seq_580 or yHMPu5000034748_Lipomyces_oligophaga@Seq_4095 or yHMPu5000034904_Ogataea_nonfermentans@Seq_2519 or yHMPu5000034932_Kuraishia_ogatae@Seq_5368 or yHMPu5000034952_Citeromyces_siamensis@Seq_1655 or yHMPu5000035688_Cyberlindnera_xylosilytica@Seq_4565
   MetaNetX MNXR102035

1317. thymidine kinase (ATP:thymidine) (r_2074)
   ATP + thymidine -> ADP + dTMP + H+  (cytoplasm)
   MetaNetX MNXR104885

1318. thymidine transport (r_2075)
   thymidine [extracellular] <-> thymidine [cytoplasm]
   MetaNetX MNXR104821

1319. dUDP diffusion (r_1751)
   dUDP [cytoplasm] <-> dUDP [nucleus]
   MetaNetX MNXR97812

1320. farnesyl diphosphate transport (r_1766)
   farnesyl diphosphate [cytoplasm] <-> farnesyl diphosphate [mitochondrion]
   MetaNetX MNXR99646

1321. myristate (n-C14:0) transport (r_1777)
   myristate [extracellular] <-> myristate [cytoplasm]
   MetaNetX MNXR128297

1322. fatty acid transport (r_1772)
   myristate [cytoplasm] <-> myristate [peroxisome]
   Genes: (PXA2 [YKL188C] and Vanderwaltozyma_polyspora@Seq_369) or (PXA2 [YKL188C] and PXA1 [YPL147W]) or (PXA2 [YKL188C] and yHAB159_Kazachstania_solicola@Seq_1367) or (PXA2 [YKL188C] and yHMPu5000034946_Ambrosiozyma_oregonensis@Seq_2469) or (yHAB159_Kazachstania_solicola@Seq_3762 and Vanderwaltozyma_polyspora@Seq_369) or (yHAB159_Kazachstania_solicola@Seq_3762 and PXA1 [YPL147W]) or (yHAB159_Kazachstania_solicola@Seq_3762 and yHAB159_Kazachstania_solicola@Seq_1367) or (yHAB159_Kazachstania_solicola@Seq_3762 and yHMPu5000034946_Ambrosiozyma_oregonensis@Seq_2469)
   MetaNetX MNXR128297

1323. myristate transport, cytoplasm-ER membrane (r_3509)
   myristate [cytoplasm] <-> myristate [endoplasmic reticulum membrane]
   MetaNetX MNXR128297

1324. myristate transport, ER membrane-lipid particle (r_3682)
   myristate [endoplasmic reticulum membrane] <-> myristate [lipid particle]
   MetaNetX MNXR128297

1325. FMN adenylyltransferase (r_1790)
   ATP + FMN + H+ -> diphosphate + FAD  (mitochondrion)
   Genes: FAD1 [YDL045C]
   MetaNetX MNXR95501

1326. formate transport (r_1794)
   formate [mitochondrion] -> formate [cytoplasm]
   MetaNetX MNXR99620

1327. fructose-1-phosphate kinase (r_1797)
   ATP + D-fructose 1-phosphate -> ADP + D-fructose 1,6-bisphosphate + H+  (cytoplasm)

1328. GDP transport (r_1801)
   GDP [Golgi] <-> GDP [cytoplasm]
   MetaNetX MNXR100096

1329. GDP transport (r_1802)
   GDP [cytoplasm] <-> GDP [nucleus]
   MetaNetX MNXR100096

1330. glycerol-3-phosphate shuttle (r_1809)
   glycerol 3-phosphate [cytoplasm] <-> glycerol 3-phosphate [mitochondrion]
   MetaNetX MNXR100308

1331. glycerol 3-phosphate transport, mitochondrion-mitochondrial membrane (r_3958)
   glycerol 3-phosphate [mitochondrion] <-> glycerol 3-phosphate [mitochondrial membrane]
   MetaNetX MNXR100308

1332. guanosine transport (r_1823)
   guanosine [extracellular] -> guanosine [cytoplasm]
   MetaNetX MNXR100433

1333. H+ diffusion (r_1824)
   H+ [extracellular] -> H+ [cytoplasm]
   MetaNetX MNXR100765

1334. H+ diffusion (r_1825)
   H+ [cytoplasm] <-> H+ [endoplasmic reticulum]
   MetaNetX MNXR100765

1335. H+ diffusion (r_1826)
   H+ [cytoplasm] <-> H+ [Golgi]
   MetaNetX MNXR100765

1336. H+ diffusion (r_1827)
   H+ [cytoplasm] <-> H+ [lipid particle]
   MetaNetX MNXR100765

1337. H+ diffusion (r_1829)
   H+ [cytoplasm] <-> H+ [nucleus]
   MetaNetX MNXR100765

1338. H+ diffusion (r_1830)
   H+ [cytoplasm] <-> H+ [peroxisome]
   MetaNetX MNXR100765

1339. H+ diffusion (r_1831)
   H+ [cytoplasm] <-> H+ [vacuole]
   MetaNetX MNXR100765

1340. hexadecanoate (n-C16:0) transport (r_1835)
   palmitate [extracellular] <-> palmitate [cytoplasm]
   MetaNetX MNXR99101

1341. palmitate [cytoplasm] SLIME rxn (r_3975)
   palmitate -> 0.255421 fatty acid backbone + 0.256429 C16:0 chain  (cytoplasm)
   Note: NOTES: pseudo-reaction part of the SLIMEr formalism (PR #112); units in mg/gDWh

1342. fatty acid transport (r_1774)
   palmitate [cytoplasm] <-> palmitate [peroxisome]
   Genes: (PXA2 [YKL188C] and Vanderwaltozyma_polyspora@Seq_369) or (PXA2 [YKL188C] and PXA1 [YPL147W]) or (PXA2 [YKL188C] and yHAB159_Kazachstania_solicola@Seq_1367) or (PXA2 [YKL188C] and yHMPu5000034946_Ambrosiozyma_oregonensis@Seq_2469) or (yHAB159_Kazachstania_solicola@Seq_3762 and Vanderwaltozyma_polyspora@Seq_369) or (yHAB159_Kazachstania_solicola@Seq_3762 and PXA1 [YPL147W]) or (yHAB159_Kazachstania_solicola@Seq_3762 and yHAB159_Kazachstania_solicola@Seq_1367) or (yHAB159_Kazachstania_solicola@Seq_3762 and yHMPu5000034946_Ambrosiozyma_oregonensis@Seq_2469)
   MetaNetX MNXR99101

1343. palmitate transport, cytoplasm-ER membrane (r_3510)
   palmitate [cytoplasm] <-> palmitate [endoplasmic reticulum membrane]
   MetaNetX MNXR99101

1344. hexadecanoate (n-C16:0) transport, cytoplasm-lipid particle (r_3571)
   palmitate [cytoplasm] <-> palmitate [lipid particle]
   MetaNetX MNXR99101

1345. palmitate transport, cell envelope-cytoplasm (r_3608)
   palmitate [cell envelope] <-> palmitate [cytoplasm]
   MetaNetX MNXR99101

1346. palmitate transport, mitochondrial membrane-cytoplasm (r_3678)
   palmitate [mitochondrial membrane] <-> palmitate [cytoplasm]
   MetaNetX MNXR99101

1347. hexadecenoate (n-C16:1) transport (r_1836)
   palmitoleate [extracellular] <-> palmitoleate [cytoplasm]

1348. palmitoleate [cytoplasm] SLIME rxn (r_3976)
   palmitoleate -> 0.253405 fatty acid backbone + 0.254413 C16:1 chain  (cytoplasm)
   Note: NOTES: pseudo-reaction part of the SLIMEr formalism (PR #112); units in mg/gDWh

1349. fatty acid transport (r_1775)
   palmitoleate [cytoplasm] <-> palmitoleate [peroxisome]

1350. palmitoleate transport, cytoplasm-ER membrane (r_3511)
   palmitoleate [cytoplasm] <-> palmitoleate [endoplasmic reticulum membrane]

1351. hexadecenoate (n-C16:1) transport, cytoplasm-lipid particle (r_3572)
   palmitoleate [cytoplasm] <-> palmitoleate [lipid particle]

1352. palmitoleate transport, cell envelope-cytoplasm (r_3609)
   palmitoleate [cell envelope] <-> palmitoleate [cytoplasm]

1353. hydrogen peroxide transport (r_1839)
   hydrogen peroxide [cytoplasm] <-> hydrogen peroxide [nucleus]
   MetaNetX MNXR98640

1354. hydroxymethylglutaryl-CoA transport (r_1840)
   3-hydroxy-3-methylglutaryl-CoA [cytoplasm] <-> 3-hydroxy-3-methylglutaryl-CoA [mitochondrion]
   MetaNetX MNXR100661

1355. hypoxanthine transport (r_1842)
   hypoxanthine [extracellular] <-> hypoxanthine [cytoplasm]
   MetaNetX MNXR100749

1356. hypoxanthine:D+ oxidoreductase (r_4687), EC 1.17.1.4
   H2O + hypoxanthine + NAD -> 9H-xanthine + H+ + NADH  (cytoplasm)
   Genes: Arthrobotrys_oligospora@Seq_1139 or Botrytis_cinerea@Seq_2553 or Sclerotinia_sclerotiorum@Seq_9717 or yHMPu5000034655_Botryozyma_nematodophila@Seq_8742 or yHMPu5000034673_Blastobotrys_nivea@Seq_1098 or yHMPu5000034890_Ogataea_ramenticola@Seq_5356 or yHMPu5000034918_Nakazawaea_holstii@Seq_5765 or yHMPu5000034952_Citeromyces_siamensis@Seq_1584
   KEGG R01768; MetaNetX MNXR100747

1357. xanthine phosphoribosyltransferase (r_1091), EC 2.4.2.-
   9H-xanthine + PRPP -> diphosphate + xanthosine-5-phosphate  (cytoplasm)
   Genes: XPT1 [YJR133W] or yHAB134_Kazachstania_turicensis@Seq_1279
   KEGG R02142; MetaNetX MNXR105243

1358. 5'-nucleotidase (XMP) (r_1620)
   H2O + xanthosine-5-phosphate -> phosphate + xanthosine  (cytoplasm)
   Genes: Alloascoidea_hylecoeti@Seq_335 or Aspergillus_nidulans@Seq_5734 or Candida_sojae@Seq_2577 or Candida_sojae@Seq_3351 or Candida_tropicalis@Seq_1528 or Candida_tropicalis@Seq_4072 or Cyberlindnera_jadinii@Seq_1872 or Fusarium_graminearum@Seq_4952 or Kuraishia_capsulata@Seq_1117 or Saitoella_complicata@Seq_580 or yHMPu5000034748_Lipomyces_oligophaga@Seq_4095 or yHMPu5000034904_Ogataea_nonfermentans@Seq_2519 or yHMPu5000034932_Kuraishia_ogatae@Seq_5368 or yHMPu5000034952_Citeromyces_siamensis@Seq_1655 or yHMPu5000035688_Cyberlindnera_xylosilytica@Seq_4565
   MetaNetX MNXR102029

1359. xanthine transport (r_2101)
   9H-xanthine [extracellular] <-> 9H-xanthine [cytoplasm]
   MetaNetX MNXR105226

1360. xanthine:D+ oxidoreductase (r_4688), EC 1.17.1.4
   9H-xanthine + H2O + NAD <-> H+ + NADH + urate  (cytoplasm)
   Genes: Arthrobotrys_oligospora@Seq_1139 or Botrytis_cinerea@Seq_2553 or Sclerotinia_sclerotiorum@Seq_9717 or yHMPu5000034655_Botryozyma_nematodophila@Seq_8742 or yHMPu5000034673_Blastobotrys_nivea@Seq_1098 or yHMPu5000034890_Ogataea_ramenticola@Seq_5356 or yHMPu5000034918_Nakazawaea_holstii@Seq_5765 or yHMPu5000034952_Citeromyces_siamensis@Seq_1584
   KEGG R02103; MetaNetX MNXR105225

1361. urate:oxygen oxidoreductase (r_4657), EC 1.7.3.3
   H2O + oxygen + urate -> hydrogen peroxide + 5-hydroxyisourate  (cytoplasm)
   Genes: Metschnikowia_arizonensis@Seq_1293 or Metschnikowia_continentalis@Seq_2491 or yHMPu5000034865_Zygosaccharomyces_kombuchaensis@Seq_1250 or yHMPu5000034865_Zygosaccharomyces_kombuchaensis@Seq_693 or yHMPu5000034952_Citeromyces_siamensis@Seq_10997
   KEGG R02106; MetaNetX MNXR105144

1362. 5-hydroxyisourate amidohydrolase (r_4817), EC 3.5.2.17
   H2O + 5-hydroxyisourate -> H+ + 5-hydroxy-2-oxo-4-ureido-2,5-dihydro-1H-imidazole-5-carboxylate  (cytoplasm)
   Genes: Metschnikowia_similis@Seq_1499
   KEGG R06601; MetaNetX MNXR100652

1363. Xanthine:oxygen oxidoreductase (r_4689), EC 1.17.3.2
   9H-xanthine + H2O + oxygen -> hydrogen peroxide + urate  (cytoplasm)
   Genes: Arthrobotrys_oligospora@Seq_1139 or Botrytis_cinerea@Seq_2553 or Sclerotinia_sclerotiorum@Seq_9717 or yHMPu5000034655_Botryozyma_nematodophila@Seq_8742 or yHMPu5000034673_Blastobotrys_nivea@Seq_1098 or yHMPu5000034890_Ogataea_ramenticola@Seq_5356 or yHMPu5000034918_Nakazawaea_holstii@Seq_5765 or yHMPu5000034952_Citeromyces_siamensis@Seq_1584
   KEGG R02107; MetaNetX MNXR105228

1364. Hypoxanthine:oxygen oxidoreductase (r_5097), EC 4.2.1.107
   H2O + hypoxanthine + oxygen -> 9H-xanthine + hydrogen peroxide  (cytoplasm)
   Genes: Arthrobotrys_oligospora@Seq_1139 or Botrytis_cinerea@Seq_2553 or Sclerotinia_sclerotiorum@Seq_9717 or yHMPu5000034655_Botryozyma_nematodophila@Seq_8742 or yHMPu5000034673_Blastobotrys_nivea@Seq_1098 or yHMPu5000034890_Ogataea_ramenticola@Seq_5356 or yHMPu5000034918_Nakazawaea_holstii@Seq_5765 or yHMPu5000034952_Citeromyces_siamensis@Seq_1584
   KEGG R04813; MetaNetX MNXR109137

1365. inosine transport (r_1848)
   inosine [extracellular] -> inosine [cytoplasm]
   MetaNetX MNXR100849

1366. insosine kinase (r_1850)
   ATP + inosine -> ADP + H+ + IMP  (cytoplasm)
   MetaNetX MNXR100845

1367. L-1-pyrroline-3-hydroxy-5-carboxylate spontaneous conversion to L-4-hydroxyglutamate semialdehyde (r_1871)
   1-pyrroline-3-hydroxy-5-carboxylic acid + H+ + H2O -> L-4-hydroxyglutamic semialdehyde  (mitochondrion)

1368. L-arabinitol transport (r_1876)
   L-arabinitol [extracellular] <-> L-arabinitol [cytoplasm]
   MetaNetX MNXR95190

1369. L-arabinitol:NAD+ 4-oxidoreductase (L-xylulose-forming) (r_4489), EC 1.1.1.12
   L-arabinitol + NAD -> H+ + NADH + L-xylulose  (cytoplasm)
   Genes: Millerozyma_acaciae@Seq_1901 or Saccharomyces_paradoxus@Seq_2972 or SOR1 [YJR159W] or MEF1 [YLR069C] or FET3 [YMR058W] or yHMPu5000035040_Ambrosiozyma_maleeae@Seq_1296
   KEGG R01903; MetaNetX MNXR95187
   Note: NOTES: added after Gapfilling;

1370. L-carnitine transport (r_1882)
   (R)-carnitine [mitochondrion] -> (R)-carnitine [cytoplasm]
   Genes: CRC1 [YOR100C] or yHMPu5000034655_Botryozyma_nematodophila@Seq_9949
   MetaNetX MNXR96906

1371. L-erythro-4-hydroxyglutamate transport (r_1884)
   erythro-4-hydroxy-L-glutamic acid [cytoplasm] <-> erythro-4-hydroxy-L-glutamic acid [mitochondrion]
   MetaNetX MNXR97841

1372. L-erythro-4-hydroxyglutamate transport (r_1885)
   erythro-4-hydroxy-L-glutamic acid [cytoplasm] <-> erythro-4-hydroxy-L-glutamic acid [peroxisome]
   MetaNetX MNXR97841

1373. L-glutamate 5-semialdehyde dehydratase (r_1887)
   L-glutamic 5-semialdehyde <-> 1-pyrroline-5-carboxylate + H+ + H2O  (cytoplasm)
   MetaNetX MNXR99897

1374. L-homoserine transport (r_1895)
   L-homoserine [extracellular] <-> L-homoserine [cytoplasm]
   MetaNetX MNXR100678

1375. L-isoleucine transport (r_1898)
   L-isoleucine [mitochondrion] -> L-isoleucine [cytoplasm]
   MetaNetX MNXR100824

1376. L-sorbitol transport (r_1908)
   L-glucitol [extracellular] <-> L-glucitol [cytoplasm]
   Genes: Debaryomyces_hansenii@Seq_5360 or Kazachstania_naganishii@Seq_1292 or Kazachstania_naganishii@Seq_324 or Lachancea_waltii@Seq_4698 or Saccharomyces_eubayanus@Seq_1544 or Saccharomyces_eubayanus@Seq_2475 or Saccharomyces_eubayanus@Seq_2501 or Saccharomyces_eubayanus@Seq_2947 or Saccharomyces_eubayanus@Seq_3029 or Saccharomyces_eubayanus@Seq_4101 or Saccharomyces_kudriavzevii@Seq_3853 or Saccharomyces_kudriavzevii@Seq_4460 or Saccharomyces_mikatae@Seq_729 or Saccharomyces_paradoxus@Seq_3479 or Saccharomyces_paradoxus@Seq_356 or Saccharomyces_paradoxus@Seq_4738 or Saccharomyces_uvarum@Seq_1308 or Saccharomyces_uvarum@Seq_8 or Tetrapisispora_blattae@Seq_1400 or HXT5 [YHR096C] or yHAB133_Kazachstania_unispora@Seq_2940 or yHAB133_Kazachstania_unispora@Seq_3118 or yHAB133_Kazachstania_unispora@Seq_4286 or yHAB133_Kazachstania_unispora@Seq_4409 or yHAB134_Kazachstania_turicensis@Seq_3939 or yHAB143_Kazachstania_siamensis@Seq_2362 or yHAB143_Kazachstania_siamensis@Seq_2868 or yHAB143_Kazachstania_siamensis@Seq_3341 or yHAB143_Kazachstania_siamensis@Seq_4837 or yHAB143_Kazachstania_siamensis@Seq_4849 or yHAB143_Kazachstania_siamensis@Seq_5048 or yHAB143_Kazachstania_siamensis@Seq_770 or yHAB153_Kazachstania_rosinii@Seq_1415 or yHAB153_Kazachstania_rosinii@Seq_31 or yHAB153_Kazachstania_rosinii@Seq_3258 or yHAB153_Kazachstania_rosinii@Seq_4073 or yHAB153_Kazachstania_rosinii@Seq_4843 or yHAB153_Kazachstania_rosinii@Seq_683 or yHAB154_Kazachstania_transvaalensis@Seq_3285 or yHAB155_Kazachstania_spencerorum@Seq_6327 or yHAB158_Kazachstania_viticola@Seq_1294 or yHAB158_Kazachstania_viticola@Seq_2494 or yHAB158_Kazachstania_viticola@Seq_3544 or yHAB159_Kazachstania_solicola@Seq_5298 or yHAB166_Kazachstania_yakushimaensis@Seq_3043 or yHAB166_Kazachstania_yakushimaensis@Seq_664 or yHMPu5000026142_Citeromyces_matritensis@Seq_2394 or yHMPu5000034631_Martiniozyma_abiesophila@Seq_2345 or yHMPu5000034875_Tetrapisispora_fleetii@Seq_2734 or yHMPu5000034998_Cephaloascus_albidus@Seq_5000 or yHMPu5000035335_Candida_blattae@Seq_4976 or yHMPu5000035684_Kloeckera_hatyaiensis@Seq_2683 or yHMPu5000035684_Kloeckera_hatyaiensis@Seq_3088 or yHMPu5000035684_Kloeckera_hatyaiensis@Seq_3430 or yHMPu5000035684_Kloeckera_hatyaiensis@Seq_3963
   MetaNetX MNXR104289

1377. L-sorbose transport (r_1910)
   L-sorbose [extracellular] <-> L-sorbose [cytoplasm]
   Genes: Debaryomyces_hansenii@Seq_5360 or Kazachstania_naganishii@Seq_1292 or Kazachstania_naganishii@Seq_324 or Lachancea_waltii@Seq_4698 or Saccharomyces_eubayanus@Seq_1544 or Saccharomyces_eubayanus@Seq_2475 or Saccharomyces_eubayanus@Seq_2501 or Saccharomyces_eubayanus@Seq_2947 or Saccharomyces_eubayanus@Seq_3029 or Saccharomyces_eubayanus@Seq_4101 or Saccharomyces_kudriavzevii@Seq_3853 or Saccharomyces_kudriavzevii@Seq_4460 or Saccharomyces_mikatae@Seq_729 or Saccharomyces_paradoxus@Seq_3479 or Saccharomyces_paradoxus@Seq_356 or Saccharomyces_paradoxus@Seq_4738 or Saccharomyces_uvarum@Seq_1308 or Saccharomyces_uvarum@Seq_8 or Tetrapisispora_blattae@Seq_1400 or HXT5 [YHR096C] or yHAB133_Kazachstania_unispora@Seq_2940 or yHAB133_Kazachstania_unispora@Seq_3118 or yHAB133_Kazachstania_unispora@Seq_4286 or yHAB133_Kazachstania_unispora@Seq_4409 or yHAB134_Kazachstania_turicensis@Seq_3939 or yHAB143_Kazachstania_siamensis@Seq_2362 or yHAB143_Kazachstania_siamensis@Seq_2868 or yHAB143_Kazachstania_siamensis@Seq_3341 or yHAB143_Kazachstania_siamensis@Seq_4837 or yHAB143_Kazachstania_siamensis@Seq_4849 or yHAB143_Kazachstania_siamensis@Seq_5048 or yHAB143_Kazachstania_siamensis@Seq_770 or yHAB153_Kazachstania_rosinii@Seq_1415 or yHAB153_Kazachstania_rosinii@Seq_31 or yHAB153_Kazachstania_rosinii@Seq_3258 or yHAB153_Kazachstania_rosinii@Seq_4073 or yHAB153_Kazachstania_rosinii@Seq_4843 or yHAB153_Kazachstania_rosinii@Seq_683 or yHAB154_Kazachstania_transvaalensis@Seq_3285 or yHAB155_Kazachstania_spencerorum@Seq_6327 or yHAB158_Kazachstania_viticola@Seq_1294 or yHAB158_Kazachstania_viticola@Seq_2494 or yHAB158_Kazachstania_viticola@Seq_3544 or yHAB159_Kazachstania_solicola@Seq_5298 or yHAB166_Kazachstania_yakushimaensis@Seq_3043 or yHAB166_Kazachstania_yakushimaensis@Seq_664 or yHMPu5000026142_Citeromyces_matritensis@Seq_2394 or yHMPu5000034631_Martiniozyma_abiesophila@Seq_2345 or yHMPu5000034875_Tetrapisispora_fleetii@Seq_2734 or yHMPu5000034998_Cephaloascus_albidus@Seq_5000 or yHMPu5000035335_Candida_blattae@Seq_4976 or yHMPu5000035684_Kloeckera_hatyaiensis@Seq_2683 or yHMPu5000035684_Kloeckera_hatyaiensis@Seq_3088 or yHMPu5000035684_Kloeckera_hatyaiensis@Seq_3430 or yHMPu5000035684_Kloeckera_hatyaiensis@Seq_3963
   MetaNetX MNXR104533

1378. D-Iditol:NAD+ 2-oxidoreductase (r_4221), EC 1.1.1.14
   NAD + L-iditol <-> H+ + L-sorbose + NADH  (cytoplasm)
   Genes: Saccharomyces_paradoxus@Seq_2972 or SOR1 [YJR159W]
   KEGG R02896; MetaNetX MNXR107809
   Note: NOTES: added after new annotation (PR #142)

1379. mannan transport (r_1932)
   mannan [cytoplasm] <-> mannan [endoplasmic reticulum]
   MetaNetX MNXR101396

1380. NADPH transport (r_1964)
   NADPH [cytoplasm] <-> NADPH [endoplasmic reticulum]
   MetaNetX MNXR101894

1381. NH3 transport (r_1965)
   ammonium [cytoplasm] <-> ammonium [mitochondrion]
   MetaNetX MNXR101950

1382. NMN transport (r_1972)
   NMN [extracellular] -> NMN [cytoplasm]
   MetaNetX MNXR101972

1383. NMN transport (r_1970)
   NMN [cytoplasm] <-> NMN [nucleus]
   MetaNetX MNXR101972

1384. NMN transport (r_1971)
   NMN [cytoplasm] <-> NMN [peroxisome]
   MetaNetX MNXR101972

1385. nicotinamide-D-ribonucleotide amidohydrolase (r_4791), EC 3.5.1.42
   H2O + NMN -> ammonium + nicotinic acid D-ribonucleotide  (cytoplasm)
   Genes: Saitoella_complicata@Seq_6439
   KEGG R02322; MetaNetX MNXR101969